L-tryptophan biosynthesis in Neotamlana sedimentorum

Class: Amino-acid biosynthesis. Proteins placed by automatic annotation (unreviewed entries).

Sub-pathway: L-tryptophan from chorismate
Step 2 of 5: anthranilate phosphoribosyltransferase (EC 2.4.2.18). Genes: trpD (PW52_16925, A0A0D7VVU4)
  N-(5-phospho-beta-D-ribosyl)anthranilate + diphosphate = 5-phospho-alpha-D-ribose 1-diphosphate + anthranilate [RHEA:11768]
Step 4 of 5: indole-3-glycerol-phosphate synthase (EC 4.1.1.48). Genes: trpC (PW52_14700, A0A0D7W234)
  1-(2-carboxyphenylamino)-1-deoxy-D-ribulose 5-phosphate + H(+) = (1S,2R)-1-C-(indol-3-yl)glycerol 3-phosphate + CO2 + H2O [RHEA:23476]
Step 5 of 5: tryptophan synthase (EC 4.2.1.20). Genes: trpA (PW52_14715, A0A0D7W214), trpB (PW52_14705, A0A0D7W280)
  (1S,2R)-1-C-(indol-3-yl)glycerol 3-phosphate + L-serine = D-glyceraldehyde 3-phosphate + L-tryptophan + H2O [RHEA:10532]
